L-methionine biosynthesis via salvage pathway in Paenibacillus lutrae

Class: Amino-acid biosynthesis. Proteins placed by automatic annotation (unreviewed entries).

Sub-pathway: S-methyl-5-thio-alpha-D-ribose 1-phosphate from S-methyl-5'-thioadenosine (hydrolase route)
Step 2 of 2: S-methyl-5-thioribose kinase (EC 2.7.1.100). Genes: mtnK (EDM21_15100, A0A7X3FJH6)
  5-(methylsulfanyl)-D-ribose + ATP = 5-(methylsulfanyl)-alpha-D-ribose 1-phosphate + ADP + H(+) [RHEA:22312]

Sub-pathway: L-methionine from S-methyl-5-thio-alpha-D-ribose 1-phosphate
Step 1 of 6: S-methyl-5-thioribose-1-phosphate isomerase (EC 5.3.1.23). Genes: mtnA (EDM21_15095, A0A7X3K086)
  5-(methylsulfanyl)-alpha-D-ribose 1-phosphate = 5-(methylsulfanyl)-D-ribulose 1-phosphate [RHEA:19989]
Step 2 of 6: methylthioribulose 1-phosphate dehydratase (EC 4.2.1.109). Genes: mtnB (EDM21_10760, A0A7X3FHS8)
  5-(methylsulfanyl)-D-ribulose 1-phosphate = 5-methylsulfanyl-2,3-dioxopentyl phosphate + H2O [RHEA:15549]
Step 4 of 6: 2-hydroxy-3-keto-5-methylthiopentenyl-1-phosphate phosphatase (EC 3.1.3.87). Genes: mtnX (EDM21_10755, A0A7X3FIA3)
  2-hydroxy-5-methylsulfanyl-3-oxopent-1-enyl phosphate + H2O = 1,2-dihydroxy-5-(methylsulfanyl)pent-1-en-3-one + phosphate [RHEA:14481]
Step 5 of 6: acireductone dioxygenase (Ni(2+)-requiring) (EC 1.13.11.53); acireductone dioxygenase (Fe(2+)-requiring) (EC 1.13.11.54). Genes: mtnD (EDM21_12930, A0A7X3FIM9)
  1,2-dihydroxy-5-(methylsulfanyl)pent-1-en-3-one + O2 = 3-(methylsulfanyl)propanoate + CO + formate + 2 H(+) [RHEA:14161]
  1,2-dihydroxy-5-(methylsulfanyl)pent-1-en-3-one + O2 = 4-methylsulfanyl-2-oxobutanoate + formate + 2 H(+) [RHEA:24504]

Not placed at a step:
Other members. Genes: EDM21_06960 (A0A7X3FGG9)
